L-valine biosynthesis in Bacillus anthracis

Class: Amino-acid biosynthesis. Proteins placed by automatic annotation (unreviewed entries).

Sub-pathway: L-valine from pyruvate
Step 1 of 4: acetolactate synthase (EC 2.2.1.6). Genes: ilvB (GBAA_1417, A0A6H3AC98), ilvB2 (GBAA_1850, A0A6H3AD13), ilvN (GBAA_1418, A0A6L8P2G3), ilvB (BA_1417, A0AAC8SG90), ilvB2 (BA_1850, A0AAC8SGH6)
  2 pyruvate + H(+) = (2S)-2-acetolactate + CO2 [RHEA:25249]
Step 4 of 4: branched-chain-amino-acid transaminase (EC 2.6.1.42). Genes: ilvE2 (BA_1849, A0A0F7RFZ6)
  L-isoleucine + 2-oxoglutarate = (S)-3-methyl-2-oxopentanoate + L-glutamate [RHEA:24801]
  L-leucine + 2-oxoglutarate = 4-methyl-2-oxopentanoate + L-glutamate [RHEA:18321]
  L-valine + 2-oxoglutarate = 3-methyl-2-oxobutanoate + L-glutamate [RHEA:24813]
Step 4 of 4: branched-chain-amino-acid transaminase (EC 2.6.1.42). Genes: ilvE1 (GBAA_1416, Q81JD6), ilvE2 (GBAA_1849, A0A6L7HAB1)
  L-isoleucine + 2-oxoglutarate = (S)-3-methyl-2-oxopentanoate + L-glutamate [RHEA:24801]
  L-valine + 2-oxoglutarate = 3-methyl-2-oxobutanoate + L-glutamate [RHEA:24813]
  L-leucine + 2-oxoglutarate = 4-methyl-2-oxopentanoate + L-glutamate [RHEA:18321]
Step 4 of 4: branched-chain-amino-acid transaminase (EC 2.6.1.42). Genes: ilvE1 (BA_1416, A0AAQ3J0Y3)
  L-valine + 2-oxoglutarate = 3-methyl-2-oxobutanoate + L-glutamate [RHEA:24813]
  L-leucine + 2-oxoglutarate = 4-methyl-2-oxopentanoate + L-glutamate [RHEA:18321]
  L-isoleucine + 2-oxoglutarate = (S)-3-methyl-2-oxopentanoate + L-glutamate [RHEA:24801]

Not placed at a step:
Other members. Genes: ilvN (BA_1418, A0A2B0Y7T0)
